# Amino acid metabolism > biosynthesis > pyruvate family > pyruvate-derived amino acids > leucine > 3-isopropylmalate dehydrogenase

Organism: Pisum sativum
Source: MapMan bin assignment (PLAZA 5.0)

Genes assigned to this bin (1):
- Psat5g304040

Identifier: 4.1.3.2.5.3
Parent bin: Amino acid metabolism > biosynthesis > pyruvate family > pyruvate-derived amino acids > leucine
